Organism: Ailuropoda melanoleuca. Proteins placed by automatic annotation (unreviewed entries).

Member: alpha-1,3-mannosyl-glycoprotein 2-beta-N-acetylglucosaminyltransferase (EC 2.4.1.101). Genes: MGAT1 (G1MP06)
  N(4)-(alpha-D-Man-(1->3)-[alpha-D-Man-(1->3)-[alpha-D-Man-(1->6)]-alpha-D-Man-(1->6)]-beta-D-Man-(1->4)-beta-D-GlcNAc-(1->4)-beta-D-GlcNAc)-L-asparaginyl-[protein] (N-glucan mannose isomer 5A1,2) + UDP-N-acetyl-alpha-D-glucosamine = N(4)-{beta-D-GlcNAc-(1->2)-alpha-D-Man-(1->3)-[alpha-D-Man-(1->3)-[alpha-D-Man-(1->6)]-alpha-D-Man-(1->6)]-beta-D-Man-(1->4)-beta-D-GlcNAc-(1->4)-beta-D-GlcNAc}-L-asparaginyl-[protein] + UDP + H(+) [RHEA:11456]
Member: D-ribitol-5-phosphate cytidylyltransferase (EC 2.7.7.40). Genes: CRPPA (A0A7N5K938)
  D-ribitol 5-phosphate + CTP + H(+) = CDP-L-ribitol + diphosphate [RHEA:12456]
  D-ribulose 5-phosphate + CTP + H(+) = CDP-D-ribulose + diphosphate [RHEA:53612]
  D-ribose 5-phosphate + CTP + H(+) = CDP-D-ribose + diphosphate [RHEA:53872]
Member: alpha-1,6-mannosyl-glycoprotein 2-beta-N-acetylglucosaminyltransferase (EC 2.4.1.143). Genes: MGAT2 (D2HIE3)
  an N(4)-{beta-D-GlcNAc-(1->2)-alpha-D-Man-(1->3)-[alpha-D-Man-(1->6)]-beta-D-Man-(1->4)-beta-D-GlcNAc-(1->4)-beta-D-GlcNAc}-L-asparaginyl-[protein] + UDP-N-acetyl-alpha-D-glucosamine = N(4)-{beta-D-GlcNAc-(1->2)-alpha-D-Man-(1->3)-[beta-D-GlcNAc-(1->2)-alpha-D-Man-(1->6)]-beta-D-Man-(1->4)-beta-D-GlcNAc-(1->4)-beta-D-GlcNAc}-L-asparaginyl-[protein] + UDP + H(+) [RHEA:12941]
Member: glycoprotein 6-alpha-L-fucosyltransferase (EC 2.4.1.68). Genes: FUT8 (G1L9S2)
  N(4)-{beta-D-GlcNAc-(1->2)-alpha-D-Man-(1->3)-[beta-D-GlcNAc-(1->2)-alpha-D-Man-(1->6)]-beta-D-Man-(1->4)-beta-D-GlcNAc-(1->4)-beta-D-GlcNAc}-L-asparaginyl-[protein] + GDP-beta-L-fucose = an N(4)-{beta-D-GlcNAc-(1->2)-alpha-D-Man-(1->3)-[beta-D-GlcNAc-(1->2)-alpha-D-Man-(1->6)]-beta-D-Man-(1->4)-beta-D-GlcNAc-(1->4)-[alpha-L-Fuc-(1->6)]-beta-D-GlcNAc}-L-asparaginyl-[protein] + GDP + H(+) [RHEA:12985]
Member: UDP-N-acetylglucosamine--dolichyl-phosphate N-acetylglucosaminephosphotransferase (EC 2.7.8.15). Genes: DPAGT1 (D2I329)
  a di-trans,poly-cis-dolichyl phosphate + UDP-N-acetyl-alpha-D-glucosamine = an N-acetyl-alpha-D-glucosaminyl-diphospho-di-trans,poly-cis-dolichol + UMP [RHEA:13289]
Member: dolichyldiphosphatase (EC 3.6.1.43). Genes: DOLPP1 (G1MBT8)
  a di-trans,poly-cis-dolichyl diphosphate + H2O = a di-trans,poly-cis-dolichyl phosphate + phosphate + H(+) [RHEA:14385]
Member: N-acetylgalactosaminide beta-1,3-galactosyltransferase (EC 2.4.1.122). Genes: C1GALT1 (G1MD47)
  an N-acetyl-alpha-D-galactosaminyl derivative + UDP-alpha-D-galactose = a beta-D-galactosyl-(1->3)-N-acetyl-alpha-D-galactosaminyl derivative + UDP + H(+) [RHEA:15621]
  a 3-O-[N-acetyl-alpha-D-galactosaminyl]-L-seryl-[protein] + UDP-alpha-D-galactose = a 3-O-[beta-D-galactosyl-(1->3)-N-acetyl-alpha-D-galactosaminyl]-L-seryl-[protein] + UDP + H(+) [RHEA:56200]
  a 3-O-[N-acetyl-alpha-D-galactosaminyl]-L-threonyl-[protein] + UDP-alpha-D-galactose = a 3-O-[beta-D-galactosyl-(1->3)-N-acetyl-alpha-D-galactosaminyl]-L-threonyl-[protein] + UDP + H(+) [RHEA:56196]
Member: alpha-1,6-mannosyl-glycoprotein 6-beta-N-acetylglucosaminyltransferase (EC 2.4.1.155). Genes: MGAT5 (D2HF93), MGAT5B (G1M4Y8)
  N(4)-{beta-D-GlcNAc-(1->2)-[beta-D-GlcNAc-(1->4)]-alpha-D-Man-(1->3)-[beta-D-GlcNAc-(1->2)-alpha-D-Man-(1->6)]-beta-D-Man-(1->4)-beta-D-GlcNAc-(1->4)-beta-D-GlcNAc}-L-asparaginyl-[protein] + UDP-N-acetyl-alpha-D-glucosamine = N(4)-{beta-D-GlcNAc-(1->2)-[beta-D-GlcNAc-(1->4)]-alpha-D-Man-(1->3)-[beta-D-GlcNAc-(1->2)-[beta-D-GlcNAc-(1->6)]-alpha-D-Man-(1->6)]-beta-D-Man-(1->4)-beta-D-GlcNAc-(1->4)-beta-D-GlcNAc}-L-asparaginyl-[protein] + UDP + H(+) [RHEA:16921]
Member: N-acetyllactosamine synthase (EC 2.4.1.90); beta-N-acetylglucosaminylglycopeptide beta-1,4-galactosyltransferase (EC 2.4.1.38). Genes: B4GALT2 (G1L2L7), B4GALT1 (G1LLX7), B4GALT4 (A0A7N5KJ80)
  N-acetyl-D-glucosamine + UDP-alpha-D-galactose = beta-D-galactosyl-(1->4)-N-acetyl-D-glucosamine + UDP + H(+) [RHEA:17745]
  an N-acetyl-beta-D-glucosaminyl derivative + UDP-alpha-D-galactose = a beta-D-galactosyl-(1->4)-N-acetyl-beta-D-glucosaminyl derivative + UDP + H(+) [RHEA:22932]
  a neolactoside IV(3)-beta-GlcNAc-nLc4Cer + UDP-alpha-D-galactose = a neolactoside nLc6Cer + UDP + H(+) [RHEA:62548]
  a beta-D-glucosylceramide + UDP-alpha-D-galactose = a beta-D-galactosyl-(1->4)-beta-D-glucosyl-(1<->1)-ceramide + UDP + H(+) [RHEA:62552]
Member: N-acetyllactosamine synthase (EC 2.4.1.90); beta-N-acetylglucosaminylglycopeptide beta-1,4-galactosyltransferase (EC 2.4.1.38). Genes: B4GALT4 (G1LL52), B4GALT1 (A0A7N5P2J5)
  N-acetyl-D-glucosamine + UDP-alpha-D-galactose = beta-D-galactosyl-(1->4)-N-acetyl-D-glucosamine + UDP + H(+) [RHEA:17745]
  an N-acetyl-beta-D-glucosaminyl derivative + UDP-alpha-D-galactose = a beta-D-galactosyl-(1->4)-N-acetyl-beta-D-glucosaminyl derivative + UDP + H(+) [RHEA:22932]
  a beta-D-glucosylceramide + UDP-alpha-D-galactose = a beta-D-galactosyl-(1->4)-beta-D-glucosyl-(1<->1)-ceramide + UDP + H(+) [RHEA:62552]
  a neolactoside IV(3)-beta-GlcNAc-nLc4Cer + UDP-alpha-D-galactose = a neolactoside nLc6Cer + UDP + H(+) [RHEA:62548]
Member: N-acetyllactosamine synthase (EC 2.4.1.90); neolactotriaosylceramide beta-1,4-galactosyltransferase (EC 2.4.1.275); beta-N-acetylglucosaminylglycopeptide beta-1,4-galactosyltransferase (EC 2.4.1.38). Genes: B4GALT3 (D2I0T2)
  N-acetyl-D-glucosamine + UDP-alpha-D-galactose = beta-D-galactosyl-(1->4)-N-acetyl-D-glucosamine + UDP + H(+) [RHEA:17745]
  a beta-D-GlcNAc-(1->3)-beta-D-Gal-(1->4)-beta-D-Glc-(1<->1)-Cer(d18:1(4E)) + UDP-alpha-D-galactose = a neolactoside nLc4Cer(d18:1(4E)) + UDP + H(+) [RHEA:31499]
  an N-acetyl-beta-D-glucosaminyl derivative + UDP-alpha-D-galactose = a beta-D-galactosyl-(1->4)-N-acetyl-beta-D-glucosaminyl derivative + UDP + H(+) [RHEA:22932]
  a beta-D-glucosylceramide + UDP-alpha-D-galactose = a beta-D-galactosyl-(1->4)-beta-D-glucosyl-(1<->1)-ceramide + UDP + H(+) [RHEA:62552]
  a neolactoside IV(3)-beta-GlcNAc-nLc4Cer + UDP-alpha-D-galactose = a neolactoside nLc6Cer + UDP + H(+) [RHEA:62548]
Member: N-acetylglucosaminyl-proteoglycan 4-beta-glucuronosyltransferase (EC 2.4.1.225). Genes: EXT1 (G1L756)
  3-O-{alpha-D-GlcNAc-[(1->4)-beta-D-GlcA-(1->4)-alpha-D-GlcNAc](n)-(1->4)-beta-D-GlcA-(1->3)-beta-D-Gal-(1->3)-beta-D-Gal-(1->4)-beta-D-Xyl}-L-seryl-[protein] + UDP-alpha-D-glucuronate = 3-O-{[(1->4)-beta-D-GlcA-(1->4)-alpha-D-GlcNAc](n+1)-(1->4)-beta-D-GlcA-(1->3)-beta-D-Gal-(1->3)-beta-D-Gal-(1->4)-beta-D-Xyl}-L-seryl-[protein] + UDP + H(+) [RHEA:20908]
Member: dolichyl-phosphate beta-D-mannosyltransferase (EC 2.4.1.83). Genes: DPM1 (G1M3Z7)
  a di-trans,poly-cis-dolichyl phosphate + GDP-alpha-D-mannose = a di-trans,poly-cis-dolichyl beta-D-mannosyl phosphate + GDP [RHEA:21184]
Member: dolichyl-diphosphooligosaccharide--protein glycotransferase (EC 2.4.99.18). Genes: STT3A (G1L2J2), STT3B (G1LT66)
  a di-trans,poly-cis-dolichyl diphosphooligosaccharide + L-asparaginyl-[protein] = N(4)-(oligosaccharide-(1->4)-N-acetyl-beta-D-glucosaminyl-(1->4)-N-acetyl-beta-D-glucosaminyl)-L-asparaginyl-[protein] + a di-trans,poly-cis-dolichyl diphosphate + H(+) [RHEA:22980]
Member: galactosylgalactosylxylosylprotein 3-beta-glucuronosyltransferase (EC 2.4.1.135). Genes: B3GAT3 (G1LJ88), B3GAT1 (G1LLP4), B3GAT2 (G1M0U4)
  3-O-(beta-D-galactosyl-(1->3)-beta-D-galactosyl-(1->4)-beta-D-xylosyl)-L-seryl-[protein] + UDP-alpha-D-glucuronate = 3-O-(beta-D-GlcA-(1->3)-beta-D-Gal-(1->3)-beta-D-Gal-(1->4)-beta-D-Xyl)-L-seryl-[protein] + UDP + H(+) [RHEA:24168]
Member: GDP-Man:Man1GlcNAc2-PP-dolichol alpha-1,3-mannosyltransferase (EC 2.4.1.132); GDP-Man:Man2GlcNAc2-PP-dolichol alpha-1,6-mannosyltransferase (EC 2.4.1.257). Genes: ALG2 (G1LCH8)
  a beta-D-Man-(1->4)-beta-D-GlcNAc-(1->4)-alpha-D-GlcNAc-diphospho-di-trans,poly-cis-dolichol + GDP-alpha-D-mannose = an alpha-D-Man-(1->3)-beta-D-Man-(1->4)-beta-D-GlcNAc-(1->4)-alpha-D-GlcNAc-diphospho-di-trans,poly-cis-dolichol + GDP + H(+) [RHEA:29515]
  an alpha-D-Man-(1->3)-beta-D-Man-(1->4)-beta-D-GlcNAc-(1->4)-alpha-D-GlcNAc-diphospho-di-trans,poly-cis-dolichol + GDP-alpha-D-mannose = an alpha-D-Man-(1->3)-[alpha-D-Man-(1->6)]-beta-D-Man-(1->4)-beta-D-GlcNAc-(1->4)-alpha-D-GlcNAc-diphospho-di-trans,poly-cis-dolichol + GDP + H(+) [RHEA:29519]
  an alpha-D-Man-(1->6)-beta-D-Man-(1->4)-beta-D-GlcNAc-(1->4)-alpha-D-GlcNAc-diphospho-di-trans,poly-cis-dolichol + GDP-alpha-D-mannose = an alpha-D-Man-(1->3)-[alpha-D-Man-(1->6)]-beta-D-Man-(1->4)-beta-D-GlcNAc-(1->4)-alpha-D-GlcNAc-diphospho-di-trans,poly-cis-dolichol + GDP + H(+) [RHEA:79027]
  a beta-D-Man-(1->4)-beta-D-GlcNAc-(1->4)-alpha-D-GlcNAc-diphospho-di-trans,poly-cis-dolichol + GDP-alpha-D-mannose = an alpha-D-Man-(1->6)-beta-D-Man-(1->4)-beta-D-GlcNAc-(1->4)-alpha-D-GlcNAc-diphospho-di-trans,poly-cis-dolichol + GDP + H(+) [RHEA:79023]
Member: GDP-Man:Man3GlcNAc2-PP-dolichol alpha-1,2-mannosyltransferase (EC 2.4.1.131). Genes: ALG11 (G1LZH2)
  an alpha-D-Man-(1->3)-[alpha-D-Man-(1->6)]-beta-D-Man-(1->4)-beta-D-GlcNAc-(1->4)-alpha-D-GlcNAc-diphospho-di-trans,poly-cis-dolichol + 2 GDP-alpha-D-mannose = an alpha-D-Man-(1->2)-alpha-D-Man-(1->2)-alpha-D-Man-(1->3)-[alpha-D-Man-(1->6)]-beta-D-Man-(1->4)-beta-D-GlcNAc-(1->4)-alpha-D-GlcNAc-diphospho-di-trans,poly-cis-dolichol + 2 GDP + 2 H(+) [RHEA:29523]
Member: dolichyl-P-Man:Man5GlcNAc2-PP-dolichol alpha-1,3-mannosyltransferase (EC 2.4.1.258). Genes: ALG3 (G1MFP2)
  an alpha-D-Man-(1->2)-alpha-D-Man-(1->2)-alpha-D-Man-(1->3)-[alpha-D-Man-(1->6)]-beta-D-Man-(1->4)-beta-D-GlcNAc-(1->4)-alpha-D-GlcNAc-diphospho-di-trans,poly-cis-dolichol + a di-trans,poly-cis-dolichyl beta-D-mannosyl phosphate = an alpha-D-Man-(1->2)-alpha-D-Man-(1->2)-alpha-D-Man-(1->3)-[alpha-D-Man-(1->3)-alpha-D-Man-(1->6)]-beta-D-Man-(1->4)-beta-D-GlcNAc-(1->4)-alpha-D-GlcNAc-diphospho-di-trans,poly-cis-dolichol + a di-trans,poly-cis-dolichyl phosphate + H(+) [RHEA:29527]
Member: dolichyl-P-Man:Man7GlcNAc2-PP-dolichol alpha-1,6-mannosyltransferase (EC 2.4.1.260). Genes: ALG12 (D2H6B2)
  an alpha-D-Man-(1->2)-alpha-D-Man-(1->2)-alpha-D-Man-(1->3)-[alpha-D-Man-(1->2)-alpha-D-Man-(1->3)-alpha-D-Man-(1->6)]-beta-D-Man-(1->4)-beta-D-GlcNAc-(1->4)-alpha-D-GlcNAc-diphospho-di-trans,poly-cis-dolichol + a di-trans,poly-cis-dolichyl beta-D-mannosyl phosphate = an alpha-D-Man-(1->2)-alpha-D-Man-(1->2)-alpha-D-Man-(1->3)-[alpha-D-Man-(1->2)-alpha-D-Man-(1->3)-[alpha-D-Man-(1->6)]-alpha-D-Man-(1->6)]-beta-D-Man-(1->4)-beta-D-GlcNAc-(1->4)-alpha-D-GlcNAc-diphospho-di-trans,poly-cis-dolichol + a di-trans,poly-cis-dolichyl phosphate + H(+) [RHEA:29535]
Member: dolichyl-P-Glc:Man9GlcNAc2-PP-dolichol alpha-1,3-glucosyltransferase (EC 2.4.1.267). Genes: ALG6 (G1M907)
  an alpha-D-Man-(1->2)-alpha-D-Man-(1->2)-alpha-D-Man-(1->3)-[alpha-D-Man-(1->2)-alpha-D-Man-(1->3)-[alpha-D-Man-(1->2)-alpha-D-Man-(1->6)]-alpha-D-Man-(1->6)]-beta-D-Man-(1->4)-beta-D-GlcNAc-(1->4)-alpha-D-GlcNAc-diphospho-di-trans,poly-cis-dolichol + a di-trans,poly-cis-dolichyl beta-D-glucosyl phosphate = an alpha-D-Glc-(1->3)-alpha-D-Man-(1->2)-alpha-D-Man-(1->2)-alpha-D-Man-(1->3)-[alpha-D-Man-(1->2)-alpha-D-Man-(1->3)-[alpha-D-Man-(1->2)-alpha-D-Man-(1->6)]-alpha-D-Man-(1->6)]-beta-D-Man-(1->4)-beta-D-GlcNAc-(1->4)-alpha-D-GlcNAc-diphospho-di-trans,poly-cis-dolichol + a di-trans,poly-cis-dolichyl phosphate + H(+) [RHEA:30635]
Member: glucosylceramide beta-1,4-galactosyltransferase (EC 2.4.1.274). Genes: B4GALT5 (G1M4M6)
  a beta-D-glucosyl-(1<->1')-N-acylsphing-4-enine + UDP-alpha-D-galactose = a beta-D-Gal-(1->4)-beta-D-Glc-(1<->1)-Cer(d18:1(4E)) + UDP + H(+) [RHEA:31495]
Member: protein O-mannose beta-1,4-N-acetylglucosaminyltransferase (EC 2.4.1.312). Genes: ENSAMEG00000012421.2 (A0A7N5JFE9)
  3-O-(alpha-D-mannosyl)-L-threonyl-[protein] + UDP-N-acetyl-alpha-D-glucosamine = 3-O-(N-acetyl-beta-D-glucosaminyl-(1->4)-alpha-D-mannosyl)-L-threonyl-[protein] + UDP + H(+) [RHEA:37663]
Member. Genes: B4GAT1 (D2H4M1)
  3-O-[beta-D-Xyl-(1->4)-Rib-ol-P-Rib-ol-P-3-beta-D-GalNAc-(1->3)-beta-D-GlcNAc-(1->4)-(O-6-P-alpha-D-Man)]-Thr-[protein] + UDP-alpha-D-glucuronate = 3-O-[beta-D-GlcA-(1->3)-beta-D-Xyl-(1->4)-Rib-ol-P-Rib-ol-P-3-beta-D-GalNAc-(1->3)-beta-D-GlcNAc-(1->4)-(O-6-P-alpha-D-Man)]-Thr-[protein] + UDP + H(+) [RHEA:46860]
Member. Genes: LOC100472596 (G1M8B5)
  a ganglioside GM1 + GDP-beta-L-fucose = a ganglioside Fuc-GM1 + GDP + H(+) [RHEA:48292]
Member: type 2 galactoside alpha-(1,2)-fucosyltransferase (EC 2.4.1.344); type 1 galactoside alpha-(1,2)-fucosyltransferase (EC 2.4.1.69). Genes: FUT2 (G1MND9)
  a ganglioside GM1 + GDP-beta-L-fucose = a ganglioside Fuc-GM1 + GDP + H(+) [RHEA:48292]
  a ganglioside GA1 + GDP-beta-L-fucose = a ganglioside Fuc-GA1 + GDP + H(+) [RHEA:48320]
  a beta-D-galactosyl-(1->4)-N-acetyl-beta-D-glucosaminyl derivative + GDP-beta-L-fucose = an alpha-L-Fuc-(1->2)-beta-D-Gal-(1->4)-beta-D-GlcNAc derivative + GDP + H(+) [RHEA:50668]
  a neolactoside nLc4Cer(d18:1(4E)) + GDP-beta-L-fucose = a neolactoside IV(2)-alpha-Fuc-nLc4Cer(d18:1(4E)) + GDP + H(+) [RHEA:48304]
  a beta-D-Gal-(1->3)-beta-D-GlcNAc-(1->3)-beta-D-Gal-(1->4)-beta-D-Glc-(1<->1')-Cer(d18:1(4E)) + GDP-beta-L-fucose = alpha-L-fucosyl-(1->2)- beta-D-galactosyl-(1->3)-N-acetyl-beta-D-glucosaminyl-(1->3)-beta-D-galactosyl-(1->4)-beta-D-glucosyl-(1<->1')-N-acylsphing-4-enine + GDP + H(+) [RHEA:32175]
  beta-D-galactosyl-(1->3)-N-acetyl-D-galactosamine + GDP-beta-L-fucose = alpha-L-fucosyl-(1->2)-beta-D-galactosyl-(1->3)-N-acetyl-D-galactosamine + GDP + H(+) [RHEA:62964]
  a globoside GalGb4Cer (d18:1(4E)) + GDP-beta-L-fucose = a globoside Globo-H (d18:1(4E)) + GDP + H(+) [RHEA:42044]
  Lc4Cer + GDP-beta-L-fucose = alpha-L-fucosyl-(1->2)-beta-D-galactosyl-(1->3)-N-acetyl-beta-D-glucosaminyl-(1->3)-beta-D-galactosyl-(1->4)-beta-D-glucosyl-(1<->1')-ceramide + GDP + H(+) [RHEA:48792]
  a neolactoside nLc4Cer + GDP-beta-L-fucose = a neolactoside IV(2)-alpha-Fuc-nLc4Cer + GDP + H(+) [RHEA:48800]
  a beta-D-galactosyl-(1->3)-N-acetyl-beta-D-glucosaminyl derivative + GDP-beta-L-fucose = an alpha-L-Fuc-(1->2)-beta-D-Gal-(1->3)-beta-D-GlcNAc derivative + GDP + H(+) [RHEA:50664]
  a ganglioside GD1b + GDP-beta-L-fucose = a ganglioside Fuc-GD1b + GDP + H(+) [RHEA:48324]
  a ganglioside GM1 (d18:1(4E)) + GDP-beta-L-fucose = a ganglioside Fuc-GM1 (d18:1(4E)) + GDP + H(+) [RHEA:42040]
  a lactoside III(4)-a-Fuc-Lc4Cer + GDP-beta-L-fucose = a lactoside IV(2),III(4)-a-[Fuc]2-Lc4Cer + GDP + H(+) [RHEA:62616]
Member: type 2 galactoside alpha-(1,2)-fucosyltransferase (EC 2.4.1.344); type 1 galactoside alpha-(1,2)-fucosyltransferase (EC 2.4.1.69). Genes: FUT1 (G1MND4)
  a ganglioside GM1 + GDP-beta-L-fucose = a ganglioside Fuc-GM1 + GDP + H(+) [RHEA:48292]
  a beta-D-galactosyl-(1->4)-N-acetyl-beta-D-glucosaminyl derivative + GDP-beta-L-fucose = an alpha-L-Fuc-(1->2)-beta-D-Gal-(1->4)-beta-D-GlcNAc derivative + GDP + H(+) [RHEA:50668]
  a ganglioside GA1 + GDP-beta-L-fucose = a ganglioside Fuc-GA1 + GDP + H(+) [RHEA:48320]
  a beta-D-Gal-(1->3)-beta-D-GlcNAc-(1->3)-beta-D-Gal-(1->4)-beta-D-Glc-(1<->1')-Cer(d18:1(4E)) + GDP-beta-L-fucose = alpha-L-fucosyl-(1->2)- beta-D-galactosyl-(1->3)-N-acetyl-beta-D-glucosaminyl-(1->3)-beta-D-galactosyl-(1->4)-beta-D-glucosyl-(1<->1')-N-acylsphing-4-enine + GDP + H(+) [RHEA:32175]
  a neolactoside nLc4Cer(d18:1(4E)) + GDP-beta-L-fucose = a neolactoside IV(2)-alpha-Fuc-nLc4Cer(d18:1(4E)) + GDP + H(+) [RHEA:48304]
  beta-D-galactosyl-(1->3)-N-acetyl-D-galactosamine + GDP-beta-L-fucose = alpha-L-fucosyl-(1->2)-beta-D-galactosyl-(1->3)-N-acetyl-D-galactosamine + GDP + H(+) [RHEA:62964]
Member: polypeptide N-acetylgalactosaminyltransferase (EC 2.4.1.41). Genes: GALNT7 (D2GUW2), GALNT11 (D2H1U5), GALNT6 (G1L5F2), GALNT3 (G1L721), GALNT12 (G1LD13), GALNT17 (G1LGU7), GALNT15 (G1LR00), GALNT9 (G1M4V2), GALNT16 (G1M7H6), GALNT10 (G1ME67), GALNTL6 (A0A7N5JJP0)
  L-threonyl-[protein] + UDP-N-acetyl-alpha-D-galactosamine = a 3-O-[N-acetyl-alpha-D-galactosaminyl]-L-threonyl-[protein] + UDP + H(+) [RHEA:52424]
  L-seryl-[protein] + UDP-N-acetyl-alpha-D-galactosamine = a 3-O-[N-acetyl-alpha-D-galactosaminyl]-L-seryl-[protein] + UDP + H(+) [RHEA:23956]
Member: ditrans,polycis-polyprenyl diphosphate synthase [(2E,6E)-farnesyl diphosphate specific] (EC 2.5.1.87). Genes: NUS1 (G1LG09)
  n isopentenyl diphosphate + (2E,6E)-farnesyl diphosphate = a di-trans,poly-cis-polyprenyl diphosphate + n diphosphate [RHEA:53008]
Member: dolichyl-phosphate-mannose--protein mannosyltransferase (EC 2.4.1.109). Genes: POMT2 (G1LAR4), POMT1 (G1MDB0)
  a di-trans,poly-cis-dolichyl beta-D-mannosyl phosphate + L-threonyl-[protein] = 3-O-(alpha-D-mannosyl)-L-threonyl-[protein] + a di-trans,poly-cis-dolichyl phosphate + H(+) [RHEA:53396]
  a di-trans,poly-cis-dolichyl beta-D-mannosyl phosphate + L-seryl-[protein] = 3-O-(alpha-D-mannosyl)-L-seryl-[protein] + a di-trans,poly-cis-dolichyl phosphate + H(+) [RHEA:17377]
Member: D-ribitol-5-phosphate cytidylyltransferase (EC 2.7.7.40). Genes: CRPPA (G1LV62)
  D-ribose 5-phosphate + CTP + H(+) = CDP-D-ribose + diphosphate [RHEA:53872]
  D-ribitol 5-phosphate + CTP + H(+) = CDP-L-ribitol + diphosphate [RHEA:12456]
  D-ribulose 5-phosphate + CTP + H(+) = CDP-D-ribulose + diphosphate [RHEA:53612]
Member. Genes: POMGNT1 (G1M5K4)
  3-O-(alpha-D-mannosyl)-L-threonyl-[protein] + UDP-N-acetyl-alpha-D-glucosamine = 3-O-(N-acetyl-beta-D-glucosaminyl-(1->2)-alpha-D-mannosyl)-L-threonyl-[protein] + UDP + H(+) [RHEA:54128]
Member. Genes: FUT7 (G1M4A1)
  an N-acetyl-alpha-neuraminyl-(2->3)-beta-D-galactosyl-(1->4)-N-acetyl-beta-D-glucosaminyl derivative + GDP-beta-L-fucose = an alpha-Neu5Ac-(2->3)-beta-D-Gal-(1->4)-[alpha-L-Fuc-(1->3)]-beta-D-GlcNAc derivative + GDP + H(+) [RHEA:56076]
Member: 4-galactosyl-N-acetylglucosaminide 3-alpha-L-fucosyltransferase (EC 2.4.1.152). Genes: FUT9 (D2HYP0)
  an N-acetyl-alpha-neuraminyl-(2->3)-beta-D-galactosyl-(1->4)-N-acetyl-beta-D-glucosaminyl derivative + GDP-beta-L-fucose = an alpha-Neu5Ac-(2->3)-beta-D-Gal-(1->4)-[alpha-L-Fuc-(1->3)]-beta-D-GlcNAc derivative + GDP + H(+) [RHEA:56076]
  a beta-D-galactosyl-(1->4)-N-acetyl-beta-D-glucosaminyl derivative + GDP-beta-L-fucose = a beta-D-galactosyl-(1->4)-[alpha-L-fucosyl-(1->3)]-N-acetyl-beta-D-glucosaminyl derivative + GDP + H(+) [RHEA:14257]
  a neolactoside nLc4Cer + GDP-beta-L-fucose = a neolactoside III(3)-alpha-Fuc-nLc4Cer + GDP + H(+) [RHEA:48376]
  an alpha-Neu5Ac-(2->3)-beta-D-Gal-(1->4)-beta-D-GlcNAc-(1->3)-beta-D-Gal-(1->4)-beta-D-GlcNAc derivative + GDP-beta-L-fucose = an alpha-Neu5Ac-(2->3)-beta-D-Gal-(1->4)-beta-D-GlcNAc-(1->3)-beta-D-Gal-(1->4)-[alpha-L-Fuc-(1->3)]-beta-D-GlcNAc derivative + GDP + H(+) [RHEA:68044]
  beta-D-Gal-(1->4)-beta-D-GlcNAc-(1->3)-beta-D-Gal-(1->4)-D-Glc + GDP-beta-L-fucose = beta-D-Gal-(1->4)-[alpha-L-Fuc-(1->3)]-beta-D-GlcNAc-(1->3)-beta-D-Gal-(1->4)-D-Glc + GDP + H(+) [RHEA:77187]
  an alpha-L-Fuc-(1->2)-beta-D-Gal-(1->4)-beta-D-GlcNAc derivative + GDP-beta-L-fucose = an alpha-L-Fuc-(1->2)-beta-D-Gal-(1->4)-[alpha-L-Fuc-(1->3)]-beta-D-GlcNAc derivative + GDP + H(+) [RHEA:77191]
  alpha-N-glycoloylneuraminosyl-(2->3)-beta-D-galactosyl-(1->4)-N-acetyl-beta-D-glucosaminyl-(1->3)-beta-D-galactosyl-(1->4)-N-acetyl-beta-D-glucosaminyl-(1->3)-beta-D-galactosyl-(1->4)-beta-D-glucosyl-(1<->1')-ceramide + GDP-beta-L-fucose = alpha-N-glycoloylneuraminosyl-(2->3)-beta-D-galactosyl-(1->4)-N-acetyl-beta-D-glucosaminyl-(1->3)-beta-D-galactosyl-(1->4)-[alpha-L-fucosyl-(1->3)]-N-acetyl-beta-D-glucosaminyl-(1->3)-beta-D-galactosyl-(1->4)-beta-D-glucosyl-(1<->1')-ceramide + GDP + H(+) [RHEA:48388]
  alpha-D-galactosyl-(1->3)-beta-D-galactosyl-(1->4)-N-acetyl-beta-D-glucosaminyl-(1->3)-beta-D-galactosyl-(1->4)-beta-D-glucosyl-(1<->1')-ceramide + GDP-beta-L-fucose = a neolactoside IV(3)-alpha-Gal,III(3)-alpha-Fuc-nLc4Cer + GDP + H(+) [RHEA:48380]
Member: 4-galactosyl-N-acetylglucosaminide 3-alpha-L-fucosyltransferase (EC 2.4.1.152); 3-galactosyl-N-acetylglucosaminide 4-alpha-L-fucosyltransferase (EC 2.4.1.65). Genes: LOC100468460 (D2I5M7), LOC117800022 (A0A7N5JF09)
  an N-acetyl-alpha-neuraminyl-(2->3)-beta-D-galactosyl-(1->4)-N-acetyl-beta-D-glucosaminyl derivative + GDP-beta-L-fucose = an alpha-Neu5Ac-(2->3)-beta-D-Gal-(1->4)-[alpha-L-Fuc-(1->3)]-beta-D-GlcNAc derivative + GDP + H(+) [RHEA:56076]
  a beta-D-galactosyl-(1->4)-N-acetyl-beta-D-glucosaminyl derivative + GDP-beta-L-fucose = a beta-D-galactosyl-(1->4)-[alpha-L-fucosyl-(1->3)]-N-acetyl-beta-D-glucosaminyl derivative + GDP + H(+) [RHEA:14257]
  an alpha-Neu5Ac-(2->3)-beta-D-Gal-(1->4)-beta-D-GlcNAc-(1->3)-beta-D-Gal-(1->4)-[alpha-L-Fuc-(1->3)]-beta-D-GlcNAc derivative + GDP-beta-L-fucose = an alpha-Neu5Ac-(2->3)-beta-D-Gal-(1->4)-[alpha-L-Fuc-(1->3)]-beta-D-GlcNAc-(1->3)-beta-D-Gal-(1->4)-[alpha-L-Fuc-(1->3)]-beta-D-GlcNAc derivative + GDP + H(+) [RHEA:52864]
  beta-D-galactosyl-(1->4)-N-acetyl-D-glucosamine + GDP-beta-L-fucose = beta-D-galactosyl-(1->4)-[alpha-L-fucosyl-(1->3)]-N-acetyl-D-glucosamine + GDP + H(+) [RHEA:62824]
  a beta-D-galactosyl-(1->3)-N-acetyl-beta-D-glucosaminyl derivative + GDP-beta-L-fucose = a beta-D-galactosyl-(1->3)-[alpha-L-fucosyl-(1->4)]-N-acetyl-beta-D-glucosaminyl derivative + GDP + H(+) [RHEA:23628]
  an alpha-Neu5Ac-(2->3)-beta-D-Gal-(1->3)-D-GlcNAc derivative + GDP-beta-L-fucose = an alpha-Neu5Ac-(2->3)-beta-D-Gal-(1->3)-[alpha-L-Fuc-(1->4)]-beta-D-GlcNAc derivative + GDP + H(+) [RHEA:62904]
Member: 4-galactosyl-N-acetylglucosaminide 3-alpha-L-fucosyltransferase (EC 2.4.1.152). Genes: FUT4 (G1LM40)
  an N-acetyl-alpha-neuraminyl-(2->3)-beta-D-galactosyl-(1->4)-N-acetyl-beta-D-glucosaminyl derivative + GDP-beta-L-fucose = an alpha-Neu5Ac-(2->3)-beta-D-Gal-(1->4)-[alpha-L-Fuc-(1->3)]-beta-D-GlcNAc derivative + GDP + H(+) [RHEA:56076]
  a beta-D-galactosyl-(1->4)-N-acetyl-beta-D-glucosaminyl derivative + GDP-beta-L-fucose = a beta-D-galactosyl-(1->4)-[alpha-L-fucosyl-(1->3)]-N-acetyl-beta-D-glucosaminyl derivative + GDP + H(+) [RHEA:14257]
  an alpha-Neu5Ac-(2->3)-beta-D-Gal-(1->4)-beta-D-GlcNAc-(1->3)-beta-D-Gal-(1->4)-beta-D-GlcNAc derivative + GDP-beta-L-fucose = an alpha-Neu5Ac-(2->3)-beta-D-Gal-(1->4)-beta-D-GlcNAc-(1->3)-beta-D-Gal-(1->4)-[alpha-L-Fuc-(1->3)]-beta-D-GlcNAc derivative + GDP + H(+) [RHEA:68044]
  an alpha-Neu5Ac-(2->3)-beta-D-Gal-(1->4)-beta-D-GlcNAc6S derivative + GDP-beta-L-fucose = an alpha-Neu5Ac-(2->3)-beta-D-Gal-(1->4)-[alpha-L-Fuc-(1->3)]-beta-D-GlcNAc6S derivative + GDP + H(+) [RHEA:62004]
Member. Genes: UGGT2 (G1LV80), UGGT1 (G1MH51)
  N(4)-(alpha-D-Man-(1->2)-alpha-D-Man-(1->2)-alpha-D-Man-(1->3)-[alpha-D-Man-(1->2)-alpha-D-Man-(1->3)-[alpha-D-Man-(1->2)-alpha-D-Man-(1->6)]-alpha-D-Man-(1->6)]-beta-D-Man-(1->4)-beta-D-GlcNAc-(1->4)-beta-D-GlcNAc)-L-asparaginyl-[protein] (N-glucan mannose isomer 9A1,2,3B1,2,3) + UDP-alpha-D-glucose = N(4)-(alpha-D-Glc-(1->3)-alpha-D-Man-(1->2)-alpha-D-Man-(1->2)-alpha-D-Man-(1->3)-[alpha-D-Man-(1->2)-alpha-D-Man-(1->3)-[alpha-D-Man-(1->2)-alpha-D-Man-(1->6)]-alpha-D-Man-(1->6)]-beta-D-Man-(1->4)-beta-D-GlcNAc-(1->4)-beta-D-GlcNAc)-L-asparaginyl-[protein] + UDP + H(+) [RHEA:61304]
Member: EGF-domain serine xylosyltransferase (EC 2.4.2.63); EGF-domain serine glucosyltransferase (EC 2.4.1.376). Genes: POGLUT2 (G1MDJ6)
  L-seryl-[EGF-like domain protein] + UDP-alpha-D-xylose = 3-O-(beta-D-xylosyl)-L-seryl-[EGF-like domain protein] + UDP + H(+) [RHEA:62016]
  L-seryl-[EGF-like domain protein] + UDP-alpha-D-glucose = 3-O-(beta-D-glucosyl)-L-seryl-[EGF-like domain protein] + UDP + H(+) [RHEA:58116]
Member: peptide-O-fucosyltransferase (EC 2.4.1.221). Genes: POFUT1 (G1M456), POFUT3 (A0A7N5JE82)
  L-seryl-[protein] + GDP-beta-L-fucose = 3-O-(alpha-L-fucosyl)-L-seryl-[protein] + GDP + H(+) [RHEA:63644]
  L-threonyl-[protein] + GDP-beta-L-fucose = 3-O-(alpha-L-fucosyl)-L-threonyl-[protein] + GDP + H(+) [RHEA:70491]
Member: peptide-O-fucosyltransferase (EC 2.4.1.221). Genes: POFUT3 (G1L809), POFUT4 (G1MEE7)
  L-threonyl-[protein] + GDP-beta-L-fucose = 3-O-(alpha-L-fucosyl)-L-threonyl-[protein] + GDP + H(+) [RHEA:70491]
  L-seryl-[protein] + GDP-beta-L-fucose = 3-O-(alpha-L-fucosyl)-L-seryl-[protein] + GDP + H(+) [RHEA:63644]
Other members. Genes: GALNT1 (D2H772), TMTC3 (D2HHQ0), DAD1 (D2HTV2), GALNT18 (G1L2V7), OSTC (G1L4M3), ALG8 (G1L5Z6), DDOST (G1L8D0), GALNT14 (G1LBV1), ALG9 (G1LC27), GALNT13 (G1LGA8), TMTC1 (G1LH87), MAGT1 (G1LHS2), POGLUT1 (G1LL06), TUSC3 (G1LNB9), POGLUT3 (G1LRV2), RPN2 (G1M118), GALNT5 (G1M739), LOC100479119 (G1M775), DPM2 (G1M9J2), RPN1 (G1M9N6), GALNT8 (G1MAV3), OGT (G1MCJ3), TMTC4 (G1MDX8), TMTC2 (G1MEQ3), DPM3 (G1MKK3), ENSAMEG00000028207.1 (A0A7N5JUD0), ENSAMEG00000024966.1 (A0A7N5JXA7), LOC117800749 (A0A7N5JY17)

Pathway: protein glycosylation (protein modification) in Ailuropoda melanoleuca.
